Purine and Pyrimidine Biosynthesis in Chryseobacterium bovis DSM 19482
Subsystem of EMBL GEMs Chryseobacterium bovis DSM 19482, a genome-scale metabolic model of Chryseobacterium bovis DSM 19482. It holds 23 reactions and 18 genes.
The model file names no subsystems; reactions are grouped by the subsystem or pathway that their identifiers have in BiGG, VMH, KEGG or MetaCyc, so a group may be only a fragment of its pathway.

1. Aspartate carbamoyltransferase, EC 2.1.3.2
   L-Aspartate + Carbamoyl phosphate → N-Carbamoyl-L-aspartate + H+ + Phosphate  (cytosol)
   Genes: WP_076781743.1

2. Dihydroorotase, EC 3.5.2.3
   (S)-Dihydroorotate + H2O ⇌ N-Carbamoyl-L-aspartate + H+  (cytosol)
   Genes: WP_076783373.1

3. CTP synthase (glutamine), EC 6.3.4.2
   ATP + L-Glutamine + H2O + UTP → ADP + CTP + L-Glutamate + 2 H+ + Phosphate  (cytosol)
   Genes: WP_076783702.1

4. Dihydoorotic acid dehydrogenase (quinone8)
   (S)-Dihydroorotate + Ubiquinone-8 → Orotate + Ubiquinol-8  (cytosol)
   Genes: WP_076783912.1

5. Orotate phosphoribosyltransferase, EC 2.4.2.10
   Orotidine 5'-phosphate + Diphosphate ⇌ Orotate + 5-Phospho-alpha-D-ribose 1-diphosphate  (cytosol)
   Genes: WP_076783157.1

6. Glutamine phosphoribosyldiphosphate amidotransferase, EC 2.4.2.14
   L-Glutamine + H2O + 5-Phospho-alpha-D-ribose 1-diphosphate → L-Glutamate + Diphosphate + 5-Phospho-beta-D-ribosylamine  (cytosol)
   Genes: WP_076783822.1

7. Phosphoribosylglycinamide synthase, EC 6.3.4.13
   ATP + Glycine + 5-Phospho-beta-D-ribosylamine ⇌ ADP + N1-(5-Phospho-D-ribosyl)glycinamide + H+ + Phosphate  (cytosol)
   Genes: WP_076782686.1

8. Phosphoribosylglycinamide formyltransferase, EC 2.1.2.2
   10-Formyltetrahydrofolate + N1-(5-Phospho-D-ribosyl)glycinamide ⇌ N2-Formyl-N1-(5-phospho-D-ribosyl)glycinamide + H+ + 5,6,7,8-Tetrahydrofolate  (cytosol)
   Genes: WP_076783877.1

9. Phosphoribosylformylglycinamidine synthase, EC 6.3.5.3
   ATP + N2-Formyl-N1-(5-phospho-D-ribosyl)glycinamide + L-Glutamine + H2O → ADP + 2-(Formamido)-N1-(5-phospho-D-ribosyl)acetamidine + L-Glutamate + H+ + Phosphate  (cytosol)
   Genes: WP_076782104.1

10. Phosphoribosylaminoimidazole synthase, EC 6.3.3.1
   ATP + 2-(Formamido)-N1-(5-phospho-D-ribosyl)acetamidine → ADP + 5-amino-1-(5-phospho-D-ribosyl)imidazole + 2 H+ + Phosphate  (cytosol)
   Genes: WP_076783876.1

11. Phosphoribosylaminoimidazolecarboxamide formyltransferase, EC 2.1.2.3
   10-Formyltetrahydrofolate + 5-Amino-1-(5-Phospho-D-ribosyl)imidazole-4-carboxamide ⇌ 5-Formamido-1-(5-phospho-D-ribosyl)imidazole-4-carboxamide + 5,6,7,8-Tetrahydrofolate  (cytosol)
   Genes: WP_076783879.1

12. IMP cyclohydrolase, EC 3.5.4.10
   H2O + IMP ⇌ 5-Formamido-1-(5-phospho-D-ribosyl)imidazole-4-carboxamide  (cytosol)
   Genes: WP_076783879.1

13. Dihydroorotic acid (menaquinone-8)
   (S)-Dihydroorotate + Menaquinone 8 → Menaquinol 8 + Orotate  (cytosol)
   Genes: WP_076783912.1

14. Orotidine-5'-phosphate decarboxylase, EC 4.1.1.23
   H+ + Orotidine 5'-phosphate → CO2 + UMP  (cytosol)
   Genes: WP_076783157.1

15. Phosphoribosylaminoimidazolesuccinocarboxamide synthase, EC 6.3.2.6
   5-amino-1-(5-phospho-D-ribosyl)imidazole-4-carboxylate + L-Aspartate + ATP → (S)-2-[5-Amino-1-(5-phospho-D-ribosyl)imidazole-4-carboxamido]succinate + ADP + H+ + Phosphate  (cytosol)
   Genes: WP_076783821.1

16. Adenylosuccinate lyase, EC 4.3.2.2
   (S)-2-[5-Amino-1-(5-phospho-D-ribosyl)imidazole-4-carboxamido]succinate ⇌ 5-Amino-1-(5-Phospho-D-ribosyl)imidazole-4-carboxamide + Fumarate  (cytosol)
   Genes: WP_076782101.1

17. Adenylsuccinate lyase, EC 4.3.2.2
   N6-(1,2-Dicarboxyethyl)-AMP ⇌ AMP + Fumarate  (cytosol)
   Genes: WP_076782101.1

18. Adenylosuccinate synthase, EC 6.3.4.4
   L-Aspartate + GTP + IMP → N6-(1,2-Dicarboxyethyl)-AMP + GDP + 2 H+ + Phosphate  (cytosol)
   Genes: WP_076784404.1

19. Guanylate kinase  GMPdATP, EC 2.7.4.8
   DATP + GMP ⇌ DADP + GDP  (cytosol)
   Genes: WP_076783389.1

20. GMP reductase, EC 1.7.1.7
   GMP + 2 H+ + NADPH → IMP + NADP+ + Ammonium  (cytosol)
   Genes: WP_076782929.1

21. IMP dehydrogenase, EC 1.1.1.205
   H2O + IMP + NAD+ → H+ + NADH + Xanthosine 5'-phosphate  (cytosol)
   Genes: WP_076782322.1

22. GMP synthase, EC 6.3.5.2
   ATP + Ammonium + Xanthosine 5'-phosphate → AMP + GMP + 2 H+ + Diphosphate  (cytosol)
   Genes: WP_076782683.1

23. GMP synthase, EC 6.3.5.2
   ATP + L-Glutamine + H2O + Xanthosine 5'-phosphate → AMP + L-Glutamate + GMP + 2 H+ + Diphosphate  (cytosol)
   Genes: WP_076782683.1

Genes: WP_076782101.1, WP_076784404.1, WP_076783879.1, WP_076781743.1, WP_076783702.1, WP_076783912.1, WP_076783373.1, WP_076783877.1, WP_076783389.1, WP_076783822.1, WP_076782929.1, WP_076782683.1, WP_076782322.1, WP_076783157.1, WP_076782686.1, WP_076783876.1, WP_076783821.1, WP_076782104.1